Organism: Homo sapiens
Evidence: text mining, prediction, high-throughput screens or automatic expansion of pathway diagrams; not curated as such by hand

Text-mined or predicted regulation:
- CDK1 (Cyclin-dependent kinase 1) acts on [this gene product] [REACH; PMID 34813892]
- EGF (Pro-epidermal growth factor) acts on [this gene product] [BEL-Large-Corpus; PMID 17081983]
- Transcription factors without a cited paper, each regulates transcription of [this gene product]: CTCF, ETS1, FOS, FOXA1, FOXP1, GATA3, HNF4A, STAT1, TFAP2C, ZNF263 [PAZAR, DoRothEA confidence D]; E2F1 [ENCODE-proximal, RegNetwork, TRED, DoRothEA confidence D]; TFDP1 [ReMap, DoRothEA confidence D]
- Phosphorylation at Tyr27 by EGF [BEL-Large-Corpus; PMID 17081983]
- Phosphorylation at Ser51 by EGF [BEL-Large-Corpus; PMID 17081983]
- Phosphorylation at Thr86 by CDK1 [REACH; PMID 34813892]
- Phosphorylation at Ser104 by CDK1 [REACH; PMID 34813892]
- Phosphorylation at Ser134 by CDK1 [REACH; PMID 34813892]

Target: CTDSPL2
Identifier: Q05D32
Protein name: CTD small phosphatase-like protein 2